Glycosylphosphatidylinositol-anchor biosynthesis in Penicillium vulpinum

Class: Glycolipid biosynthesis. Proteins placed by automatic annotation (unreviewed entries).

Other members. Genes: PENVUL_c060G08561 (A0A1V6RE15), PENVUL_c038G05456 (A0A1V6RMG1), PENVUL_c035G08015 (A0A1V6RNA9), PENVUL_c031G02394 (A0A1V6RT14), PENVUL_c027G08347 (A0A1V6RUB2), PENVUL_c019G02765 (A0A1V6RWX1), PENVUL_c015G06482 (A0A1V6RZA3), PENVUL_c014G02395 (A0A1V6S0B4), PENVUL_c013G04430 (A0A1V6S1I5), PENVUL_c012G02608 (A0A1V6S1P5), PENVUL_c010G10021 (A0A1V6S3B6), PENVUL_c007G01545 (A0A1V6S533), PENVUL_c002G01555 (A0A1V6SCE0), PENVUL_c002G02086 (A0A1V6SCQ7), PENVUL_c001G02444 (A0A1V6SF98)
